Pathway: Glyoxylate and dicarboxylate metabolism - Marinobacter shengliensis
KEGG pathway mshe00630
Organism: Marinobacter shengliensis (Prokaryotes > Bacteria > other Gammaproteobacteria > Marinobacter)
Projected from a reference pathway through KEGG orthologs, so not all of it need apply to this organism.
Class: Metabolism > Carbohydrate metabolism

Glyoxylate cycle (module M00012, partly present):
1. Acetyl-CoA + Oxaloacetate <=> Citrate. Citrate + CoA <=> Acetyl-CoA + H2O + Oxaloacetate (R00351, EC 2.3.3.1, 2.3.3.5). Catalysed by citrate synthase: gltA (MAALD49_21880); 2-methylcitrate synthase: MAALD49_18070.
2. Citrate <=> cis-Aconitate. Citrate <=> cis-Aconitate + H2O (R01325, EC 4.2.1.3). Catalysed by aconitate hydratase 2 / 2-methylisocitrate dehydratase: acnB (MAALD49_15660); aconitate hydratase A / 2-methylisocitrate dehydratase: acnA (MAALD49_36570).
3. cis-Aconitate <=> Isocitrate. Isocitrate <=> cis-Aconitate + H2O (R01900, EC 4.2.1.3). Catalysed by aconitate hydratase 2 / 2-methylisocitrate dehydratase: acnB; aconitate hydratase A / 2-methylisocitrate dehydratase: acnA.
4. Isocitrate => Glyoxylate. Isocitrate <=> Succinate + Glyoxylate (R00479, EC 4.1.3.1). Catalysed by isocitrate/methylisocitrate lyase: MAALD49_34410.
5. Acetyl-CoA + Glyoxylate <=> (S)-Malate. (S)-Malate + CoA <=> Acetyl-CoA + H2O + Glyoxylate (R00472, EC 2.3.3.9). Catalysed by malate synthase: glcB (MAALD49_15780).
6. (S)-Malate <=> Oxaloacetate. Reaction R00342. No gene is listed for this step.

Further reactions:
* Acetyl-CoA => Acetoacetyl-CoA. 2 Acetyl-CoA <=> CoA + Acetoacetyl-CoA (R00238, EC 2.3.1.9). Catalysed by acetyl-CoA C-acetyltransferase: ivdA (MAALD49_12550), fadI (MAALD49_14090), MAALD49_24420, MAALD49_26730, MAALD49_32150.
* Acetoacetyl-CoA => (R)-3-Hydroxybutanoyl-CoA. (R)-3-Hydroxybutanoyl-CoA + NADP+ <=> Acetoacetyl-CoA + NADPH + H+ (R01977, EC 1.1.1.36). Catalysed by acetoacetyl-CoA reductase: phbB (MAALD49_04000).
* (R)-3-Hydroxybutanoyl-CoA => Crotonoyl-CoA. (R)-3-Hydroxybutanoyl-CoA <=> Crotonoyl-CoA + H2O (R03027, EC 4.2.1.55). Catalysed by 3-hydroxybutyryl-CoA dehydratase: MAALD49_04020, MAALD49_18690.
* 2-Phosphoglycolate => Glycolate. 2-Phosphoglycolate + H2O <=> Glycolate + Orthophosphate (R01334, EC 3.1.3.18). Catalysed by phosphoglycolate phosphatase: ppaX (MAALD49_15510), MAALD49_31170, MAALD49_34980.
* Glycolate + Oxygen <=> Glyoxylate + Hydrogen peroxide (R00475, EC 1.1.3.15). Catalysed by glycolate dehydrogenase FAD-linked subunit: MAALD49_32600; glycolate dehydrogenase FAD-binding subunit: glcE (MAALD49_32590); glycolate dehydrogenase iron-sulfur subunit: glcF (MAALD49_32580).
* Glycine => L-Serine. 5,10-Methylenetetrahydrofolate + Glycine + H2O <=> Tetrahydrofolate + L-Serine (R00945, EC 2.1.2.1). Catalysed by glycine hydroxymethyltransferase: glyA2 (MAALD49_08250).
* Hydroxypyruvate => D-Glycerate. D-Glycerate + NAD+ <=> Hydroxypyruvate + NADH + H+ (R01388, EC 1.1.1.29). Catalysed by glycerate dehydrogenase: hprA (MAALD49_30500).
* Glycine => Ammonia. Glycine + Tetrahydrofolate + NAD+ <=> 5,10-Methylenetetrahydrofolate + Ammonia + CO2 + NADH + H+ (R01221, EC 1.4.1.27). Catalysed by dihydrolipoyl dehydrogenase: lpdG (MAALD49_21810), MAALD49_34650; glycine cleavage system H protein: gcvH (MAALD49_07950).
* Formate <=> CO2. Formate + NAD+ <=> H+ + CO2 + NADH (R00519, EC 1.17.1.9). Catalysed by formate dehydrogenase major subunit: MAALD49_04140; formate dehydrogenase iron-sulfur subunit: MAALD49_04130; formate dehydrogenase subunit gamma: MAALD49_04120.
* Glycolate => Glyoxylate. Glycolate + Acceptor <=> Glyoxylate + Reduced acceptor (R00476, EC 1.1.99.14). Catalysed by glycolate dehydrogenase FAD-linked subunit: MAALD49_32600; glycolate dehydrogenase FAD-binding subunit: glcE; glycolate dehydrogenase iron-sulfur subunit: glcF.
* Glycolate <=> Glyoxylate. Glycolate + NAD+ <=> Glyoxylate + NADH + H+ (R00717, EC 1.1.1.29). Catalysed by glycerate dehydrogenase: hprA.
* L-Glutamate => L-Glutamine. ATP + L-Glutamate + Ammonia <=> ADP + Orthophosphate + L-Glutamine (R00253, EC 6.3.1.2). Catalysed by glutamine synthetase: MAALD49_07550.
* Hydroxypyruvate <=> 2-Hydroxy-3-oxopropanoate (R01394, EC 5.3.1.22). Catalysed by hydroxypyruvate isomerase: MAALD49_37210.
* D-Glycerate <=> 2-Hydroxy-3-oxopropanoate. D-Glycerate + NAD+ <=> 2-Hydroxy-3-oxopropanoate + NADH + H+ (R01745, EC 1.1.1.60). Catalysed by 2-hydroxy-3-oxopropionate reductase: MAALD49_37220.
* D-Glycerate <=> 2-Hydroxy-3-oxopropanoate. D-Glycerate + NADP+ <=> 2-Hydroxy-3-oxopropanoate + NADPH + H+ (R01747, EC 1.1.1.60). Catalysed by 2-hydroxy-3-oxopropionate reductase: MAALD49_37220.
* D-Glycerate => 2-Phospho-D-glycerate. D-Glycerate + ATP <=> 2-Phospho-D-glycerate + ADP (R08572, EC 2.7.1.165). Catalysed by glycerate 2-kinase: MAALD49_13710.
* Acetate => Acetyl-CoA. ATP + Acetate + CoA <=> AMP + Diphosphate + Acetyl-CoA (R00235, EC 6.2.1.1). Catalysed by acetyl-CoA synthetase: acsA (MAALD49_10910), MAALD49_12140.
* 4-Hydroxy-2-oxoglutarate <=> Pyruvate + Glyoxylate (R00470, EC 4.1.3.42). Catalysed by 2-dehydro-3-deoxyphosphogluconate aldolase / (4S)-4-hydroxy-2-oxoglutarate aldolase: eda (MAALD49_15920).
* N-Formylderivatives => Formate. Formamide + H2O <=> Formate + Ammonia (R00524, EC 3.5.1.49). Catalysed by formamidase: MAALD49_38720.
* N-Formylderivatives => Formate. 10-Formyltetrahydrofolate + H2O <=> Formate + Tetrahydrofolate (R00944, EC 3.5.1.10). Catalysed by formyltetrahydrofolate deformylase: purU-3 (MAALD49_23170).
* meso-Tartaric acid <=> 2-Hydroxy-3-oxosuccinate. meso-Tartaric acid + NAD+ <=> 2-Hydroxy-3-oxosuccinate + NADH + H+ (R02545, EC 1.1.1.93). Catalysed by tartrate dehydrogenase/decarboxylase / D-malate dehydrogenase: MAALD49_10990.
* (R,R)-Tartaric acid <=> 2-Hydroxy-3-oxosuccinate. (R,R)-Tartaric acid + NAD+ <=> 2-Hydroxy-3-oxosuccinate + NADH + H+ (R06180, EC 1.1.1.93). Catalysed by tartrate dehydrogenase/decarboxylase / D-malate dehydrogenase: MAALD49_10990.
